Porphyrin metabolism - Gracilibacillus caseinilyticus
KEGG pathway gcs00860
Organism: Gracilibacillus caseinilyticus (Prokaryotes > Bacteria > Bacilli > Gracilibacillus)
Genes are placed on KEGG's reference pathway by orthology. The organism may not use every step.
Class: Metabolism > Metabolism of cofactors and vitamins

[Heme biosynthesis, bacteria, glutamyl-tRNA => coproporphyrin III => heme (module M00926, complete in this genome)]
1. L-Glutamyl-tRNA(Glu) => (S)-4-Amino-5-oxopentanoate. L-Glutamyl-tRNA(Glu) + NADPH + H+ <=> (S)-4-Amino-5-oxopentanoate + tRNA(Glu) + NADP+ (R04109, EC 1.2.1.70). Catalysed by glutamyl-tRNA reductase: hemA (MUN88_14485).
2. (S)-4-Amino-5-oxopentanoate => 5-Aminolevulinate. 5-Aminolevulinate <=> (S)-4-Amino-5-oxopentanoate (R02272, EC 5.4.3.8). Catalysed by glutamate-1-semialdehyde 2,1-aminomutase: hemL (MUN88_14510).
3. 5-Aminolevulinate => Porphobilinogen. 2 5-Aminolevulinate <=> Porphobilinogen + 2 H2O (R00036, EC 4.2.1.24). Catalysed by porphobilinogen synthase: hemB (MUN88_14505).
4. Porphobilinogen => Hydroxymethylbilane. 4 Porphobilinogen + H2O <=> Hydroxymethylbilane + 4 Ammonia (R00084, EC 2.5.1.61). Catalysed by hydroxymethylbilane synthase: hemC (MUN88_14495).
5. Hydroxymethylbilane => Uroporphyrinogen III. Hydroxymethylbilane <=> Uroporphyrinogen III + H2O (R03165, EC 4.2.1.75). Catalysed by uroporphyrinogen-III synthase: MUN88_14500.
6. Uroporphyrinogen III => Coproporphyrinogen III. Uroporphyrinogen III <=> Coproporphyrinogen III + 4 CO2 (R03197, EC 4.1.1.37). Catalysed by uroporphyrinogen decarboxylase: hemE (MUN88_12010).
7. Coproporphyrinogen III => Coproporphyrin III. Coproporphyrinogen III + 3 Oxygen <=> Coproporphyrin III + 3 Hydrogen peroxide (R04178, EC 1.3.3.15). Catalysed by protoporphyrinogen/coproporphyrinogen III oxidase: hemY (MUN88_12020).
8. Coproporphyrin III => Fe-coproporphyrin III. Fe-coproporphyrin III + 2 H+ <=> Coproporphyrin III + Fe2+ (R11329, EC 4.99.1.9). Catalysed by protoporphyrin/coproporphyrin ferrochelatase: hemH (MUN88_12015).
9. Fe-coproporphyrin III => Heme. Fe-coproporphyrin III + 2 Hydrogen peroxide <=> Heme + 2 CO2 + 4 H2O (R11522, EC 1.3.98.5). Catalysed by hydrogen peroxide-dependent heme synthase: MUN88_09180.

[Siroheme biosynthesis, glutamyl-tRNA => siroheme (module M00846, complete in this genome)]
1. L-Glutamyl-tRNA(Glu) => (S)-4-Amino-5-oxopentanoate. Reaction R04109 (hemA), as in step 1 of module M00926.
2. (S)-4-Amino-5-oxopentanoate => 5-Aminolevulinate. Reaction R02272 (hemL), as in step 2 of module M00926.
3. 5-Aminolevulinate => Porphobilinogen. Reaction R00036 (hemB), as in step 3 of module M00926.
4. Porphobilinogen => Hydroxymethylbilane. Reaction R00084 (hemC), as in step 4 of module M00926.
5. Hydroxymethylbilane => Uroporphyrinogen III. Reaction R03165 (MUN88_14500), as in step 5 of module M00926.
6. Uroporphyrinogen III => Precorrin 2. 2 S-Adenosyl-L-methionine + Uroporphyrinogen III <=> 2 S-Adenosyl-L-homocysteine + Precorrin 2 (R03194, EC 2.1.1.107). Catalysed by uroporphyrin-III C-methyltransferase: cobA (MUN88_13410), cobA (MUN88_18735).
7. Precorrin 2 => Sirohydrochlorin. Precorrin 2 + NAD+ <=> Sirohydrochlorin + NADH + H+ (R03947, EC 1.3.1.76). Catalysed by precorrin-2 dehydrogenase: MUN88_18720.
8. Sirohydrochlorin => Siroheme. Siroheme + 2 H+ <=> Fe2+ + Sirohydrochlorin (R02864, EC 4.99.1.4). Catalysed by sirohydrochlorin ferrochelatase: MUN88_18730.

[Heme biosynthesis, plants and bacteria, glutamate => heme (module M00121, partly present)]
1. L-Glutamate => L-Glutamyl-tRNA(Glu). Reaction R05578. No gene is listed for this step.
2. L-Glutamyl-tRNA(Glu) => (S)-4-Amino-5-oxopentanoate. Reaction R04109 (hemA), as in step 1 of module M00926.
3. (S)-4-Amino-5-oxopentanoate => 5-Aminolevulinate. Reaction R02272 (hemL), as in step 2 of module M00926.
4. 5-Aminolevulinate => Porphobilinogen. Reaction R00036 (hemB), as in step 3 of module M00926.
5. Porphobilinogen => Hydroxymethylbilane. Reaction R00084 (hemC), as in step 4 of module M00926.
6. Hydroxymethylbilane => Uroporphyrinogen III. Reaction R03165 (MUN88_14500), as in step 5 of module M00926.
7. Uroporphyrinogen III => Coproporphyrinogen III. Reaction R03197 (hemE), as in step 6 of module M00926.
8. Coproporphyrinogen III => Protoporphyrinogen IX. Reaction R03220 or R06895. No gene is listed for this step.
9. Protoporphyrinogen IX => Protoporphyrin. Protoporphyrinogen IX + 3 Oxygen <=> Protoporphyrin + 3 Hydrogen peroxide (R03222, EC 1.3.3.4). Catalysed by protoporphyrinogen/coproporphyrinogen III oxidase: hemY.
10. Protoporphyrin => Heme. Protoporphyrin + Fe2+ <=> Heme + 2 H+ (R00310, EC 4.98.1.1). Catalysed by protoporphyrin/coproporphyrin ferrochelatase: hemH.

[Further reactions]
Cob(II)yrinate a,c diamide => Adenosyl cobyrinate a,c diamide. 2 ATP + 2 Cob(II)yrinate a,c diamide + [Reduced NADPH---hemoprotein reductase] <=> 2 Triphosphate + 2 Adenosyl cobyrinate a,c diamide + [Oxidized NADPH---hemoprotein reductase] (R12184, EC 2.5.1.17). Catalysed by cob(I)alamin adenosyltransferase: MUN88_01330.
Cob(I)yrinate a,c diamide => Adenosyl cobyrinate a,c diamide. Cob(I)yrinate a,c diamide + ATP <=> Adenosyl cobyrinate a,c diamide + Triphosphate (R05220, EC 2.5.1.17). Catalysed by cob(I)alamin adenosyltransferase: MUN88_01330.
Uroporphyrinogen I => Coproporphyrinogen I. Uroporphyrinogen I <=> Coproporphyrinogen I + 4 CO2 (R04972, EC 4.1.1.37). Catalysed by uroporphyrinogen decarboxylase: hemE.
Fe2+ => Fe3+. Oxygen + 4 Fe2+ + 4 H+ <=> 4 Fe3+ + 2 H2O (R00078, EC 1.16.3.1). Catalysed by bacterioferritin: MUN88_11960.
Heme => Heme O. Heme + H2O + trans,trans-Farnesyl diphosphate <=> Heme O + Diphosphate (R07411, EC 2.5.1.141). Catalysed by heme o synthase: cyoE (MUN88_11290), cyoE (MUN88_18340).
Heme O => Heme A. Heme O + H2O + 2 Acceptor <=> Heme A + 2 Reduced acceptor (R07412, EC 1.17.99.9). Catalysed by heme a synthase: MUN88_18345.
Cob(I)alamin => Cobamide coenzyme. ATP + Cob(I)alamin <=> Triphosphate + Cobamide coenzyme (R01492, EC 2.5.1.17). Catalysed by cob(I)alamin adenosyltransferase: MUN88_01330.
Cobinamide => Adenosyl cobinamide. ATP + Cobinamide <=> Triphosphate + Adenosyl cobinamide (R07268, EC 2.5.1.17). Catalysed by cob(I)alamin adenosyltransferase: MUN88_01330.

[Modules complete in this genome]
Siroheme biosynthesis, glutamyl-tRNA => siroheme (M00846)
Heme biosynthesis, bacteria, glutamyl-tRNA => coproporphyrin III => heme (M00926)
